Teichoic acid biosynthesis in Ureibacillus chungkukjangi

Class: Cell wall biogenesis. Proteins placed by automatic annotation (unreviewed entries).

Member: N-acetylglucosaminyldiphosphoundecaprenol N-acetyl-beta-D-mannosaminyltransferase (EC 2.4.1.187). Genes: BJ095_10473 (A0A318TZJ1)
  UDP-N-acetyl-alpha-D-mannosamine + N-acetyl-alpha-D-glucosaminyl-di-trans,octa-cis-undecaprenyl diphosphate = N-acetyl-beta-D-mannosaminyl-(1->4)-N-acetyl-alpha-D-glucosaminyl di-trans,octa-cis-undecaprenyl diphosphate + UDP + H(+) [RHEA:16053]
